Monobactam biosynthesis - Nitrosopumilus cobalaminigenes
KEGG pathway ncl00261
Organism: Nitrosopumilus cobalaminigenes (Prokaryotes > Archaea > Nitrososphaerota > Nitrosopumilus)
Projected from a reference pathway through KEGG orthologs, so not all of it need apply to this organism.
Class: Metabolism > Biosynthesis of other secondary metabolites

[Reactions]
  L-Aspartate => 4-Phospho-L-aspartate. ATP + L-Aspartate <=> ADP + 4-Phospho-L-aspartate (R00480, EC 2.7.2.4). Catalysed by aspartate kinase: C5F47_00945, C5F47_09060.
  Sulfate => Adenylyl sulfate. ATP + Sulfate <=> Diphosphate + Adenylyl sulfate (R00529, EC 2.7.7.4). Catalysed by sulfate adenylyltransferase: sat (C5F47_00250).

[Other genes on the map]
  asd (C5F47_08315): aspartate-semialdehyde dehydrogenase [K00133; EC 1.2.1.11]
